Organism: Lactuca sativa
Source: MapMan bin assignment (PLAZA 5.0)

Genes assigned to this bin (2):
- Lsat_1_v5_gn_1_59281
- Lsat_1_v5_gn_2_95040

MapMan bin: Protein biosynthesis > ribosome biogenesis > large ribosomal subunit (LSU) > LSU proteome > component RPL10a
Identifier: 17.1.2.1.10
Parent bin: Protein biosynthesis > ribosome biogenesis > large ribosomal subunit (LSU) > LSU proteome
